Pathway: Fatty acid biosynthesis - Deinococcus superficialis VB343
KEGG pathway dsj00061
Organism: Deinococcus superficialis VB343 (Prokaryotes > Bacteria > Deinococcota > Deinococcales)
Genes are placed on KEGG's reference pathway by orthology. The organism may not use every step.
Only part of this genome's gene assignments is listed here.
Class: Metabolism > Lipid metabolism

## Reactions
* Acetyl-[acyl-carrier protein] + Malonyl-[acyl-carrier protein] => Acetoacetyl-[acp]. Acetyl-[acyl-carrier protein] + Malonyl-[acyl-carrier protein] <=> Acetoacetyl-[acp] + CO2 + Acyl-carrier protein (R04355, EC 2.3.1.179). Catalysed by 3-oxoacyl-[acyl-carrier-protein] synthase II: fabF (ACINK0_10055).
* Butyryl-[acp] + Malonyl-[acyl-carrier protein] => 3-Oxohexanoyl-[acp]. Butyryl-[acp] + Malonyl-[acyl-carrier protein] <=> 3-Oxohexanoyl-[acp] + CO2 + Acyl-carrier protein (R04952, EC 2.3.1.179). Catalysed by 3-oxoacyl-[acyl-carrier-protein] synthase II: fabF.
* Hexanoyl-[acp] + Malonyl-[acyl-carrier protein] => 3-Oxooctanoyl-[acp]. Hexanoyl-[acp] + Malonyl-[acyl-carrier protein] <=> 3-Oxooctanoyl-[acp] + CO2 + Acyl-carrier protein (R04957, EC 2.3.1.179). Catalysed by 3-oxoacyl-[acyl-carrier-protein] synthase II: fabF.
* Octanoyl-[acp] + Malonyl-[acyl-carrier protein] => 3-Oxodecanoyl-[acp]. Octanoyl-[acp] + Malonyl-[acyl-carrier protein] <=> 3-Oxodecanoyl-[acp] + CO2 + Acyl-carrier protein (R04960, EC 2.3.1.179). Catalysed by 3-oxoacyl-[acyl-carrier-protein] synthase II: fabF.
* Decanoyl-[acp] + Malonyl-[acyl-carrier protein] => 3-Oxododecanoyl-[acp]. Decanoyl-[acp] + Malonyl-[acyl-carrier protein] <=> 3-Oxododecanoyl-[acp] + CO2 + Acyl-carrier protein (R04963, EC 2.3.1.179). Catalysed by 3-oxoacyl-[acyl-carrier-protein] synthase II: fabF.
* Dodecanoyl-[acyl-carrier protein] + Malonyl-[acyl-carrier protein] => 3-Oxotetradecanoyl-[acp]. Dodecanoyl-[acyl-carrier protein] + Malonyl-[acyl-carrier protein] <=> 3-Oxotetradecanoyl-[acp] + CO2 + Acyl-carrier protein (R04726, EC 2.3.1.179). Catalysed by 3-oxoacyl-[acyl-carrier-protein] synthase II: fabF.
* Tetradecanoyl-[acp] + Malonyl-[acyl-carrier protein] => 3-Oxohexadecanoyl-[acp]. Tetradecanoyl-[acp] + Malonyl-[acyl-carrier protein] <=> 3-Oxohexadecanoyl-[acp] + CO2 + Acyl-carrier protein (R04968, EC 2.3.1.179). Catalysed by 3-oxoacyl-[acyl-carrier-protein] synthase II: fabF.
* Acetyl-CoA <=> Malonyl-CoA. ATP + Acetyl-CoA + HCO3- <=> ADP + Orthophosphate + Malonyl-CoA (R00742, EC 6.4.1.2). Catalysed by acetyl-CoA carboxylase carboxyl transferase subunit beta: accD (ACINK0_12550).
* Acyl-[acyl-carrier protein] + Malonyl-[acyl-carrier protein] => 3-Oxoacyl-[acyl-carrier protein]. Acyl-[acyl-carrier protein] + Malonyl-[acyl-carrier protein] <=> 3-Oxoacyl-[acyl-carrier protein] + CO2 + Acyl-carrier protein (R02768, EC 2.3.1.179). Catalysed by 3-oxoacyl-[acyl-carrier-protein] synthase II: fabF.
* Hexadecanoyl-[acp] + Malonyl-[acyl-carrier protein] => 3-Oxostearoyl-[acp]. Hexadecanoyl-[acp] + Malonyl-[acyl-carrier protein] <=> 3-Oxostearoyl-[acp] + Acyl-carrier protein + CO2 (R07762, EC 2.3.1.179). Catalysed by 3-oxoacyl-[acyl-carrier-protein] synthase II: fabF.
